5-phospho-alpha-D-ribose 1-diphosphate biosynthesis in Paenibacillus stellifer

Class: Metabolic intermediate biosynthesis. Proteins placed by automatic annotation (unreviewed entries).

Sub-pathway: 5-phospho-alpha-D-ribose 1-diphosphate from D-ribose 5-phosphate (route I)
Step 1 of 1: ribose-phosphate diphosphokinase (EC 2.7.6.1). Genes: prs (PSTEL_00205, A0A089LLJ4), prs (PSTEL_01165, A0A089LRX8)
  D-ribose 5-phosphate + ATP = 5-phospho-alpha-D-ribose 1-diphosphate + AMP + H(+) [RHEA:15609]

Not placed at a step:
Member: phosphopentomutase (EC 5.4.2.7). Genes: deoB (PSTEL_17985, A0A089LT45)
  alpha-D-ribose 1-phosphate = D-ribose 5-phosphate [RHEA:18793]
  2-deoxy-alpha-D-ribose 1-phosphate = 2-deoxy-D-ribose 5-phosphate [RHEA:27658]
